Pentose phosphate pathway in Thalassospira lohafexi

Class: Carbohydrate degradation. Proteins placed by automatic annotation (unreviewed entries).

Sub-pathway: D-glyceraldehyde 3-phosphate and beta-D-fructose 6-phosphate from D-ribose 5-phosphate and D-xylulose 5-phosphate (non-oxidative stage)
Step 2 of 3: transaldolase (EC 2.2.1.2). Genes: fsa (COO92_14470, A0A2N3L5E4)
  D-sedoheptulose 7-phosphate + D-glyceraldehyde 3-phosphate = D-erythrose 4-phosphate + beta-D-fructose 6-phosphate [RHEA:17053]

Sub-pathway: D-ribulose 5-phosphate from D-glucose 6-phosphate (oxidative stage)
Step 1 of 3: glucose-6-phosphate dehydrogenase (NADP(+)) (EC 1.1.1.49); glucose-6-phosphate dehydrogenase [NAD(P)(+)] (EC 1.1.1.363). Genes: zwf (COO92_17660, A0A2N3L305)
  D-glucose 6-phosphate + NADP(+) = 6-phospho-D-glucono-1,5-lactone + NADPH + H(+) [RHEA:15841]
Step 2 of 3: 6-phosphogluconolactonase (EC 3.1.1.31). Genes: pgl (COO92_17665, A0A2N3L303)
  6-phospho-D-glucono-1,5-lactone + H2O = 6-phospho-D-gluconate + H(+) [RHEA:12556]
